A KEGG organism pathway
Organism: Stigmatella aurantiaca (Prokaryotes > Bacteria > Myxococcota > Stigmatella)
Genes are placed on KEGG's reference pathway by orthology. The organism may not use every step.

Reaction sequence 1:
(1) Acetyl-CoA + Oxaloacetate <=> Citrate. Citrate + CoA <=> Acetyl-CoA + H2O + Oxaloacetate (R00351, EC 2.3.3.1). Catalysed by citrate synthase: gltA (STAUR_4039), STAUR_6701.
(2) Citrate <=> Isocitrate. Citrate <=> cis-Aconitate + H2O (R01325, EC 4.2.1.3). Catalysed by aconitate hydratase A / 2-methylisocitrate dehydratase: acnA (STAUR_2118). Then: Isocitrate <=> cis-Aconitate + H2O (R01900, EC 4.2.1.3). Catalysed by aconitate hydratase A / 2-methylisocitrate dehydratase: acnA. Alternatively: Citrate <=> Isocitrate (R01324, EC 4.2.1.3). Catalysed by aconitate hydratase A / 2-methylisocitrate dehydratase: acnA.
(3) Isocitrate => 2-Oxoglutarate. Isocitrate + NADP+ <=> Oxalosuccinate + NADPH + H+ (R01899, EC 1.1.1.42). Catalysed by isocitrate dehydrogenase: icd (STAUR_4050). Then: Oxalosuccinate <=> 2-Oxoglutarate + CO2 (R00268, EC 1.1.1.42). Catalysed by isocitrate dehydrogenase: icd. Alternatively: Isocitrate + NADP+ <=> 2-Oxoglutarate + CO2 + NADPH + H+ (R00267, EC 1.1.1.42). Catalysed by isocitrate dehydrogenase: icd. Alternatively: Isocitrate + NAD+ <=> 2-Oxoglutarate + CO2 + NADH + H+ (R00709, EC 1.1.1.41). Catalysed by isocitrate dehydrogenase (NAD+): STAUR_6918.
(4) 2-Oxoglutarate + Enzyme N6-(lipoyl)lysine => [Dihydrolipoyllysine-residue succinyltransferase] S-succinyldihydrolipoyllysine. 2-Oxoglutarate + Thiamin diphosphate <=> 3-Carboxy-1-hydroxypropyl-ThPP + CO2 (R00621, EC 1.2.4.2). Catalysed by 2-oxoglutarate dehydrogenase E1 component: sucA (STAUR_6712). Then: 3-Carboxy-1-hydroxypropyl-ThPP + Enzyme N6-(lipoyl)lysine <=> [Dihydrolipoyllysine-residue succinyltransferase] S-succinyldihydrolipoyllysine + Thiamin diphosphate (R03316, EC 1.2.4.2). Catalysed by 2-oxoglutarate dehydrogenase E1 component: sucA. Alternatively: 2-Oxoglutarate + Enzyme N6-(lipoyl)lysine <=> [Dihydrolipoyllysine-residue succinyltransferase] S-succinyldihydrolipoyllysine + CO2 (R01700, EC 1.2.4.2). Catalysed by 2-oxoglutarate dehydrogenase E1 component: sucA.
(5) [Dihydrolipoyllysine-residue succinyltransferase] S-succinyldihydrolipoyllysine <=> Succinyl-CoA + Enzyme N6-(dihydrolipoyl)lysine. Succinyl-CoA + Enzyme N6-(dihydrolipoyl)lysine <=> CoA + [Dihydrolipoyllysine-residue succinyltransferase] S-succinyldihydrolipoyllysine (R02570, EC 2.3.1.61). Catalysed by 2-oxoglutarate dehydrogenase E2 component (dihydrolipoamide succinyltransferase): sucB (STAUR_6713).
(6) Enzyme N6-(dihydrolipoyl)lysine <=> Enzyme N6-(lipoyl)lysine. Enzyme N6-(dihydrolipoyl)lysine + NAD+ <=> Enzyme N6-(lipoyl)lysine + NADH + H+ (R07618, EC 1.8.1.4). Catalysed by dihydrolipoyl dehydrogenase: lpdA (STAUR_4671).
(7) Succinyl-CoA <=> Succinate. ATP + Succinate + CoA <=> ADP + Orthophosphate + Succinyl-CoA (R00405, EC 6.2.1.5). Catalysed by succinyl-CoA synthetase alpha subunit: sucD (STAUR_4055); succinyl-CoA synthetase beta subunit: sucC (STAUR_4054).
(8) Succinate <=> Fumarate. Quinone + Succinate <=> Hydroquinone + Fumarate (R02164, EC 1.3.5.1). Catalysed by succinate dehydrogenase flavoprotein subunit: sdhA (STAUR_4052); succinate dehydrogenase iron-sulfur subunit: sdhB (STAUR_4053); succinate dehydrogenase cytochrome b subunit: sdhC (STAUR_1634).
(9) Fumarate <=> (S)-Malate. (S)-Malate <=> Fumarate + H2O (R01082, EC 4.2.1.2). Catalysed by fumarate hydratase, class II: fumC (STAUR_7176).
(10) (S)-Malate <=> Oxaloacetate. (S)-Malate + NAD+ <=> Oxaloacetate + NADH + H+ (R00342, EC 1.1.1.37). Catalysed by malate dehydrogenase: mdh (STAUR_4051).

Reaction sequence 2:
(1) Pyruvate + Thiamin diphosphate => 2-(alpha-Hydroxyethyl)thiamine diphosphate. Pyruvate + Thiamin diphosphate <=> 2-(alpha-Hydroxyethyl)thiamine diphosphate + CO2 (R00014, EC 1.2.4.1). Catalysed by pyruvate dehydrogenase E1 component subunit alpha: pdhA (STAUR_3402), STAUR_4871; pyruvate dehydrogenase E1 component subunit beta: pdhB (STAUR_3403), STAUR_4870.
(2) 2-(alpha-Hydroxyethyl)thiamine diphosphate + Enzyme N6-(lipoyl)lysine <=> [Dihydrolipoyllysine-residue acetyltransferase] S-acetyldihydrolipoyllysine + Thiamin diphosphate (R03270, EC 1.2.4.1). Catalysed by pyruvate dehydrogenase E1 component subunit alpha: pdhA, STAUR_4871; pyruvate dehydrogenase E1 component subunit beta: pdhB, STAUR_4870.
(3) [Dihydrolipoyllysine-residue acetyltransferase] S-acetyldihydrolipoyllysine <=> Acetyl-CoA + Enzyme N6-(dihydrolipoyl)lysine. Acetyl-CoA + Enzyme N6-(dihydrolipoyl)lysine <=> CoA + [Dihydrolipoyllysine-residue acetyltransferase] S-acetyldihydrolipoyllysine (R02569, EC 2.3.1.12). Catalysed by pyruvate dehydrogenase E2 component (dihydrolipoyllysine-residue acetyltransferase): pdhC (STAUR_3404), STAUR_4668.
- Alternative to steps 1-3: Pyruvate => Acetyl-CoA. Pyruvate + CoA + NAD+ <=> Acetyl-CoA + CO2 + NADH + H+ (R00209, EC 1.2.1.104). Catalysed by pyruvate dehydrogenase E1 component subunit alpha: pdhA, STAUR_4871; pyruvate dehydrogenase E1 component subunit beta: pdhB, STAUR_4870; dihydrolipoyl dehydrogenase: lpdA; pyruvate dehydrogenase E2 component (dihydrolipoyllysine-residue acetyltransferase): pdhC, STAUR_4668.
(4) Enzyme N6-(dihydrolipoyl)lysine <=> Enzyme N6-(lipoyl)lysine. Reaction R07618 (lpdA), as in step 6 of reaction sequence 1.

Further reactions:
- Oxaloacetate => Phosphoenolpyruvate. GTP + Oxaloacetate <=> GDP + Phosphoenolpyruvate + CO2 (R00431, EC 4.1.1.32). Catalysed by phosphoenolpyruvate carboxykinase (GTP): pckG (STAUR_1890).
- Oxaloacetate => Phosphoenolpyruvate. ITP + Oxaloacetate <=> IDP + Phosphoenolpyruvate + CO2 (R00726, EC 4.1.1.32). Catalysed by phosphoenolpyruvate carboxykinase (GTP): pckG.

Name of this pathway: Citrate cycle (TCA cycle) - Stigmatella aurantiaca
KEGG pathway sur00020
Class: Metabolism > Carbohydrate metabolism

Modules complete in this genome:
- Citrate cycle, first carbon oxidation, oxaloacetate => 2-oxoglutarate (M00010)
- Citrate cycle, second carbon oxidation, 2-oxoglutarate => oxaloacetate (M00011)
- Citrate cycle (TCA cycle, Krebs cycle) (M00009)
- Pyruvate oxidation, pyruvate => acetyl-CoA (M00307)
